One subsystem of EMBL GEMs Citreimonas salinaria DSM 26880, a genome-scale metabolic model of Citreimonas salinaria DSM 26880: 4 reactions and 2 genes.
The model file names no subsystems; reactions are grouped by the subsystem or pathway that their identifiers have in BiGG, VMH, KEGG or MetaCyc, so a group may be only a fragment of its pathway.

1. Adenylate kinase (d form)
   DAMP + DATP <=> 2 DADP  (cytosol)
   Genes: WP_089883739.1

2. Adenylate kinase
   CMP + CTP <=> 2 CDP  (cytosol)
   Genes: WP_089883739.1

3. Adenylate kinase
   CTP + DCMP <=> CDP + DCDP  (cytosol)
   Genes: WP_089883739.1

4. Sulfate adenylyltransferase, EC 2.7.7.4
   ATP + H+ + Sulfate => Adenosine 5'-phosphosulfate + Diphosphate  (cytosol)
   Genes: WP_089884494.1

Subsystem: Nucleotides